Choline degradation in Providencia alcalifaciens DSM 30120

Class: Amine and polyamine metabolism. Proteins placed by automatic annotation (unreviewed entries).

Member: choline trimethylamine-lyase (EC 4.3.99.4). Genes: cutC (PROVALCAL_01555, B6XDY0)
  choline = trimethylamine + acetaldehyde [RHEA:35095]
Member. Genes: cutD (PROVALCAL_01556, B6XDY1)
  glycyl-[protein] + reduced [flavodoxin] + S-adenosyl-L-methionine = glycin-2-yl radical-[protein] + semiquinone [flavodoxin] + 5'-deoxyadenosine + L-methionine + H(+) [RHEA:61976]
